A KEGG organism pathway
Organism: Candidatus Thiodictyon syntrophicum (Prokaryotes > Bacteria > other Gammaproteobacteria > Thiodictyon)
Projected from a reference pathway through KEGG orthologs, so not all of it need apply to this organism.
Only part of this genome's gene assignments is listed here.

Reaction sequence 1
1) beta-D-Glucose 6-phosphate => D-Glucono-1,5-lactone 6-phosphate. beta-D-Glucose 6-phosphate + NADP+ <=> D-Glucono-1,5-lactone 6-phosphate + NADPH + H+ (R02736, EC 1.1.1.363, 1.1.1.49). Catalysed by glucose-6-phosphate 1-dehydrogenase: THSYN_10050. Alternatively: beta-D-Glucose 6-phosphate + NAD+ <=> D-Glucono-1,5-lactone 6-phosphate + NADH + H+ (R10907, EC 1.1.1.363). Catalysed by glucose-6-phosphate 1-dehydrogenase: THSYN_10050.
2) D-Glucono-1,5-lactone 6-phosphate => 6-Phospho-D-gluconate. D-Glucono-1,5-lactone 6-phosphate + H2O <=> 6-Phospho-D-gluconate (R02035, EC 3.1.1.31). Catalysed by 6-phosphogluconolactonase: THSYN_28465.
3) 6-Phospho-D-gluconate => D-Ribulose 5-phosphate. 6-Phospho-D-gluconate + NADP+ <=> D-Ribulose 5-phosphate + CO2 + NADPH + H+ (R01528, EC 1.1.1.44). Catalysed by 6-phosphogluconate dehydrogenase: THSYN_22990. Alternatively: 6-Phospho-D-gluconate + NAD+ <=> D-Ribulose 5-phosphate + CO2 + NADH + H+ (R10221, EC 1.1.1.343). Catalysed by 6-phosphogluconate dehydrogenase: THSYN_22990.
4) D-Ribulose 5-phosphate <=> D-Xylulose 5-phosphate (R01529, EC 5.1.3.1). Catalysed by ribulose-phosphate 3-epimerase: THSYN_22135.
5) From the product of step 3: D-Ribulose 5-phosphate <=> D-Ribose 5-phosphate. D-Ribose 5-phosphate <=> D-Ribulose 5-phosphate (R01056, EC 5.3.1.6). Catalysed by ribose 5-phosphate isomerase A: THSYN_00960.
6) D-Ribose 5-phosphate + D-Xylulose 5-phosphate <=> Sedoheptulose 7-phosphate + D-Glyceraldehyde 3-phosphate. Sedoheptulose 7-phosphate + D-Glyceraldehyde 3-phosphate <=> D-Ribose 5-phosphate + D-Xylulose 5-phosphate (R01641, EC 2.2.1.1). Catalysed by transketolase: THSYN_04815.
7) Sedoheptulose 7-phosphate + D-Glyceraldehyde 3-phosphate <=> D-Erythrose 4-phosphate + D-Fructose 6-phosphate (R08575, EC 2.2.1.2). Catalysed by transaldolase: THSYN_10390.
8) D-Erythrose 4-phosphate + D-Xylulose 5-phosphate <=> D-Fructose 6-phosphate + D-Glyceraldehyde 3-phosphate. D-Fructose 6-phosphate + D-Glyceraldehyde 3-phosphate <=> D-Erythrose 4-phosphate + D-Xylulose 5-phosphate (R01067, EC 2.2.1.1). Catalysed by transketolase: THSYN_04815.
9) D-Fructose 6-phosphate <=> alpha-D-Glucose 6-phosphate. alpha-D-Glucose 6-phosphate <=> D-Fructose 6-phosphate (R13199, EC 5.3.1.9). Catalysed by glucose-6-phosphate isomerase: THSYN_10045.
10) alpha-D-Glucose 6-phosphate <=> beta-D-Glucose 6-phosphate (R02739, EC 5.3.1.9). Catalysed by glucose-6-phosphate isomerase: THSYN_10045.

Reaction sequence 2 (genes listed for only part of it)
1) D-Ribulose 5-phosphate + Formaldehyde <=> D-arabino-Hex-3-ulose 6-phosphate. Reaction R05338.
2) D-arabino-Hex-3-ulose 6-phosphate <=> D-Fructose 6-phosphate. Reaction R05339.
3) D-Fructose 6-phosphate => D-Fructose 1,6-bisphosphate. ATP + D-Fructose 6-phosphate <=> ADP + D-Fructose 1,6-bisphosphate (R00756, EC 2.7.1.11). Catalysed by ATP-dependent phosphofructokinase / diphosphate-dependent phosphofructokinase: THSYN_02265.
4) D-Fructose 1,6-bisphosphate <=> D-Glyceraldehyde 3-phosphate. D-Fructose 1,6-bisphosphate <=> Glycerone phosphate + D-Glyceraldehyde 3-phosphate (R01068, EC 4.1.2.13). Catalysed by fructose-bisphosphate aldolase, class II: THSYN_04835.

Further reactions
* D-Ribose 5-phosphate <=> 5-Phospho-alpha-D-ribose 1-diphosphate. ATP + D-Ribose 5-phosphate <=> AMP + 5-Phospho-alpha-D-ribose 1-diphosphate (R01049, EC 2.7.6.1). Catalysed by ribose-phosphate pyrophosphokinase: THSYN_27445.
* D-Xylulose 5-phosphate => D-Glyceraldehyde 3-phosphate. D-Xylulose 5-phosphate + Orthophosphate <=> Acetyl phosphate + D-Glyceraldehyde 3-phosphate + H2O (R01621, EC 4.1.2.9). Catalysed by xylulose-5-phosphate/fructose-6-phosphate phosphoketolase: THSYN_18945, THSYN_21240.
* D-Fructose 6-phosphate <=> D-Fructose 1,6-bisphosphate. Diphosphate + D-Fructose 6-phosphate <=> Orthophosphate + D-Fructose 1,6-bisphosphate (R00764, EC 2.7.1.90). Catalysed by ATP-dependent phosphofructokinase / diphosphate-dependent phosphofructokinase: THSYN_02265.
* D-Fructose 1,6-bisphosphate => D-Fructose 6-phosphate. D-Fructose 1,6-bisphosphate + H2O <=> D-Fructose 6-phosphate + Orthophosphate (R00762, EC 3.1.3.11). Catalysed by fructose-1,6-bisphosphatase I: THSYN_25630; fructose-1,6-bisphosphatase III: THSYN_00340.
* alpha-D-Glucose 6-phosphate <=> beta-D-Fructose 6-phosphate (R02740, EC 5.3.1.9). Catalysed by glucose-6-phosphate isomerase: THSYN_10045.
* D-Glycerate => 2-Phospho-D-glycerate. D-Glycerate + ATP <=> 2-Phospho-D-glycerate + ADP (R08572, EC 2.7.1.165). Catalysed by glycerate 2-kinase: THSYN_13585.
* alpha-D-Ribose 1-phosphate <=> D-Ribose 5-phosphate (R01057, EC 5.4.2.2). Catalysed by phosphoglucomutase: THSYN_06570; phosphomannomutase / phosphoglucomutase: THSYN_20560.

Name of this pathway: Pentose phosphate pathway - Candidatus Thiodictyon syntrophicum
KEGG pathway tsy00030
Class: Metabolism > Carbohydrate metabolism

Modules complete in this genome
* Pentose phosphate pathway (Pentose phosphate cycle) (M00004)
* PRPP biosynthesis, ribose-5P => PRPP (M00005)
* Pentose phosphate pathway, oxidative phase, glucose-6P => ribulose-5P (M00006)
* Pentose phosphate pathway, non-oxidative phase, fructose-6P => ribose-5P (M00007)
